One subsystem of EMBL GEMs Wohlfahrtiimonas chitiniclastica BM Y, a genome-scale metabolic model of Wohlfahrtiimonas chitiniclastica BM Y: 10 reactions and 11 genes.
The model file names no subsystems; reactions are grouped by the subsystem or pathway that their identifiers have in BiGG, VMH, KEGG or MetaCyc, so a group may be only a fragment of its pathway.

- L-Alanine <-> D-Alanine in the cytosol. Alanine racemase (EC 5.1.1.1), encoded by WP_008315940.1.
- D-Alanine + FAD + H2O -> FADH2 + Ammonium + Pyruvate in the cytosol. D-Amino acid dehydrogenase (EC 1.4.99.1), encoded by WP_063455148.1 or WP_063455726.1.
- 2-Oxoglutarate + L-Alanine <-> L-Glutamate + Pyruvate in the cytosol. L-alanine transaminase (EC 2.6.1.2), encoded by WP_063455548.1 or WP_063455719.1.
- 2-Oxoglutarate + L-Aspartate <-> L-Glutamate + Oxaloacetate in the cytosol. Aspartate transaminase (EC 2.6.1.1), encoded by WP_063455475.1 or WP_063455719.1.
- 4-Phospho-L-aspartate + H+ + NADPH -> L-Aspartate 4-semialdehyde + NADP+ + Phosphate in the cytosol. Aspartate semialdehyde dehydrogenase  irreversible (EC 1.2.1.11), encoded by asd.
- L-Asparagine + H2O -> L-Aspartate + Ammonium in the periplasm. L-asparaginase (EC 3.5.1.38), encoded by WP_063455396.1.
- L-Asparagine + H2O -> L-Aspartate + Ammonium in the cytosol. L-asparaginase (EC 3.5.1.38), encoded by WP_063455396.1.
- L-Aspartate + ATP + L-Glutamine + H2O -> AMP + L-Asparagine + L-Glutamate + H+ + Diphosphate in the cytosol. Asparagine synthase (glutamine-hydrolysing) (EC 6.3.5.4), encoded by WP_008316116.1 or purF.
- L-Aspartate + ATP + Ammonium -> AMP + L-Asparagine + H+ + Diphosphate in the cytosol. Asparagine synthetase (EC 6.3.1.1), encoded by WP_063455396.1.
- L-Aspartate -> Fumarate + Ammonium in the cytosol. L-aspartase (EC 4.3.1.1), encoded by WP_063455298.1.

Genes: WP_008315940.1, WP_063455548.1, WP_063455719.1, asd, WP_063455396.1, WP_008316116.1, purF, WP_063455298.1, WP_063455475.1, WP_063455148.1, WP_063455726.1

Subsystem: Alanine and Aspartate Metabolism